MapMan bin: Cytoskeleton organisation > microfilament network > actin polymerisation > SCAR/WAVE ARP2/3-activating complex > component BRK1
Species: Aquilegia oxysepala
Database: MapMan bin assignment (PLAZA 5.0)
Identifier: 20.2.2.2.3
Parent bin: Cytoskeleton organisation > microfilament network > actin polymerisation > SCAR/WAVE ARP2/3-activating complex

Genes assigned to this bin (1):
- Aqoxy5G01405
